A KEGG organism pathway
Organism: Pseudomonas protegens Pf-5 (Prokaryotes > Bacteria > other Gammaproteobacteria > Pseudomonas)
Derived from the reference map by orthology, which does not show that the pathway is active here.

Reactions:
Daidzin => Daidzein. Daidzin + H2O <=> Daidzein + beta-D-Glucose (R13051, EC 3.2.1.21). Catalysed by beta-glucosidase: bglX (PFL_1351).
Genistin => Genistein. Genistin + H2O <=> Genistein + beta-D-Glucose (R13052, EC 3.2.1.21). Catalysed by beta-glucosidase: bglX.
Isoquercitrin => Quercetin. Isoquercitrin + H2O <=> Quercetin + beta-D-Glucose (R13065, EC 3.2.1.21). Catalysed by beta-glucosidase: bglX.
Naringenin 7-O-beta-D-glucoside => Naringenin. Naringenin 7-O-beta-D-glucoside + H2O <=> Naringenin + beta-D-Glucose (R13081, EC 3.2.1.21). Catalysed by beta-glucosidase: bglX.

The pathway described above: Degradation of flavonoids - Pseudomonas protegens Pf-5
KEGG pathway pfl00946
Class: Metabolism > Biosynthesis of other secondary metabolites
